Organism: Glonium stellatum. Proteins placed by automatic annotation (unreviewed entries).

Other members. Genes: AOQ84DRAFT_281932 (A0A8E2JY56)

Pathway: iron-sulfur cluster biosynthesis (cofactor biosynthesis) in Glonium stellatum.
